Toluene degradation - Agrobacterium radiobacter
KEGG pathway arai00623
Organism: Agrobacterium radiobacter (Prokaryotes > Bacteria > Alphaproteobacteria > Agrobacterium)
Genes are placed on KEGG's reference pathway by orthology. The organism may not use every step.
Only part of this genome's gene assignments is listed here.
Class: Metabolism > Xenobiotics biodegradation and metabolism

Reactions
* 3-Chloro-2-methyldienelactone => 3-Chloro-2-methylmaleylacetate. 3-Chloro-2-methyldienelactone + H2O <=> 3-Chloro-2-methylmaleylacetate (R09220, EC 3.1.1.45). Catalysed by carboxymethylenebutenolidase: ACN9MK_01300.
* 2-Chloro-5-methyl-cis-dienelactone => 2-Chloro-5-methylmaleylacetate. 2-Chloro-5-methyl-cis-dienelactone + H2O <=> 2-Chloro-5-methylmaleylacetate (R09222, EC 3.1.1.45). Catalysed by carboxymethylenebutenolidase: ACN9MK_01300.
* 2-Chloro-5-methylmaleylacetate => 5-Methylmaleylacetate. 2-Chloro-5-methylmaleylacetate + NADH + H+ <=> 5-Methylmaleylacetate + NAD+ + Hydrochloric acid (R09223, EC 1.3.1.32). Catalysed by maleylacetate reductase: graC (ACN9MK_11035).
* 5-Methylmaleylacetate => 2-Methyl-3-oxoadipate. 5-Methylmaleylacetate + NADH + H+ <=> 2-Methyl-3-oxoadipate + NAD+ (R09224, EC 1.3.1.32). Catalysed by maleylacetate reductase: graC.
